DNA replication - Halorhabdus tiamatea
KEGG pathway hti03030
Organism: Halorhabdus tiamatea (Prokaryotes > Archaea > Methanobacteriota > Halorhabdus)
The steps and any description are KEGG's general ones. This genome's genes are matched to them by orthology.
Only part of this genome's gene assignments is listed here.
Class: Genetic Information Processing > Replication and repair

A complex network of interacting proteins and enzymes is required for DNA replication. Generally, DNA replication follows a multistep enzymatic pathway. At the DNA replication fork, a DNA helicase (DnaB or MCM complex) precedes the DNA synthetic machinery and unwinds the duplex parental DNA in cooperation with the SSB or RPA. On the leading strand, replication occurs continuously in a 5 to 3 direction, whereas on the lagging strand, DNA replication occurs discontinuously by synthesis and joining of short Okazaki fragments. In prokaryotes, the leading strand replication apparatus consists of a DNA polymerase (pol III core), a sliding clamp (beta), and a clamp loader (gamma delta complex). The DNA primase (DnaG) is needed to form RNA primers. Normally, during replication of the lagging-strand DNA template, an RNA primer is removed either by an RNase H or by the 5 to 3 exonuclease activity of DNA pol I, and the DNA ligase joins the Okazaki fragments. In eukaryotes, three DNA polymerases (alpha, delta, and epsilon) have been identified. DNA primase forms a permanent complex with DNA polymerase alpha. PCNA and RFC function as a clamp and a clamp loader. FEN 1 and RNase H1 remove the RNA from the Okazaki fragments and DNA ligase I joins the DNA.

Genes:
  HTIA_2374: DNA ligase (NAD+) [K01972; EC 6.5.1.2]
  HTIA_0193: DNA primase [K02316; EC 2.7.7.101]
  HTIA_0550: archaeal DNA polymerase I, intein-containing [K02319; EC 2.7.7.7]
  HTIA_1421: DNA polymerase II large subunit [K02322; EC 2.7.7.7]
  HTIA_1429: DNA polymerase II small subunit [K02323; EC 2.7.7.7]
  HTIA_2500: DNA primase small subunit [K02683; EC 2.7.7.102]
  HTIA_1125: ribonuclease HI [K03469; EC 3.1.26.4]
  HTIA_0842: ribonuclease HII [K03470; EC 3.1.26.4]
  HTIA_2273: flap endonuclease-1 [K04799; EC 3.1.-.-]
  HTIA_0238: replication factor C large subunit [K04800]
  HTIA_1400: proliferating cell nuclear antigen [K04802]
  HTIA_2003: replication factor A1 [K07466]
  HTIA_2072: replicative DNA helicase Mcm [K10726; EC 5.6.2.3]
  HTIA_1398: DNA primase large subunit [K18882]
